FMN biosynthesis in Vagococcus penaei

Class: Cofactor biosynthesis. Proteins placed by automatic annotation (unreviewed entries).

Sub-pathway: FMN from riboflavin (ATP route)
Step 1 of 1: riboflavin kinase (EC 2.7.1.26); FAD synthase (EC 2.7.7.2). Genes: BW732_01535 (A0A1Q2D3R5)
  riboflavin + ATP = FMN + ADP + H(+) [RHEA:14357]
  FMN + ATP + H(+) = FAD + diphosphate [RHEA:17237]
